Amino sugar and nucleotide sugar metabolism in Carnobacterium antarcticum
Subsystem of KBase model GCF_001483965.1, a genome-scale metabolic model of Carnobacterium antarcticum. It holds 14 reactions and 22 genes.
The model file names no subsystems; reactions are grouped by the subsystem or pathway that their identifiers have in BiGG, VMH, KEGG or MetaCyc, so a group may be only a fragment of its pathway.

reaction | equation | compartment | EC | gene rule | PMID
N-Acetyl-D-glucosamine-6-phosphate amidohydrolase | H2O + N-Acetyl-D-glucosamine 6-phosphate <-> Acetate + D-Glucosamine phosphate | cytosol | 3.5.1.25 | NY10_RS10410 | -
D-glucosamine-6-phosphate aminohydrolase (ketol isomerizing) | H2O + D-Glucosamine phosphate -> NH3 + D-fructose-6-phosphate | cytosol | 3.5.99.6 | NY10_RS10415 and NY10_RS07535 | -
D-Glucosamine 1-phosphate 1,6-phosphomutase | D-Glucosamine1-phosphate <-> D-Glucosamine phosphate | cytosol | 5.4.2.10 | NY10_RS10625 and NY10_RS09975 | -
N-Acetyl-D-glucosamine 6-phosphate 2-epimerase | N-Acetyl-D-glucosamine 6-phosphate <-> N-Acetylmannosamine 6-phosphate | cytosol | 5.1.3.9 | NY10_RS05755 | -
ATP:N-acyl-D-mannosamine 6-phosphotransferase | ATP + N-Acetyl-D-mannosamine <-> ADP + H+ + N-Acetylmannosamine 6-phosphate | cytosol | 2.7.1.60 | NY10_RS05800 | -
UDP-N-acetylmuramate:NADP+ oxidoreductase | NADP + UDP-MurNAc <-> NADPH + H+ + UDP-N-acetylglucosamine enolpyruvate | cytosol | 1.1.1.158, 1.3.1.98 | NY10_RS06315 | -
Phosphoenolpyruvate:UDP-N-acetyl-D-glucosamine 1-carboxyvinyl-transferase | UDP-N-acetylglucosamine + Phosphoenolpyruvate <-> Phosphate + UDP-N-acetylglucosamine enolpyruvate | cytosol | 2.5.1.7 | NY10_RS09795 and NY10_RS05260 | -
chitobiose N-acetylglucosaminohydrolase | H2O + Chitobiose -> 2 N-Acetyl-D-glucosamine | cytosol | 3.2.1.52 | NY10_RS05020 and NY10_RS08905 | -
Acetyl-CoA:D-glucosamine-1-phosphate N-acetyltransferase | Acetyl-CoA + D-Glucosamine1-phosphate -> CoA + H+ + N-Acetyl-D-glucosamine1-phosphate | cytosol | 2.3.1.157 | NY10_RS09015 | -
UTP:N-acetyl-alpha-D-glucosamine-1-phosphate uridylyltransferase | UTP + N-Acetyl-D-glucosamine1-phosphate <-> PPi + UDP-N-acetylglucosamine | cytosol | 2.7.7.23 | NY10_RS09015 | -
UDP-N-acetyl-D-glucosamine 2-epimerase | H2O + UDP-N-acetylglucosamine -> UDP + N-Acetyl-D-mannosamine | cytosol | 3.2.1.183, 5.1.3.14 | NY10_RS04750 and NY10_RS04710 and NY10_RS04550 | -
phosphoenolpyruvate:N-acetyl-D-mannosamine C-(1-carboxyvinyl)transferase (phosphate-hydrolysing, 2-carboxy-2-oxoethyl-forming) | H2O + Phosphoenolpyruvate + N-Acetyl-D-mannosamine -> Phosphate + Neu5Ac | cytosol | 2.5.1.56, 4.1.3.19 | NY10_RS04715 | -
UDP-N-acetyl-D-glucosamine 4-epimerase | UDP-N-acetylglucosamine <-> UDP-N-acetyl-D-galactosamine | cytosol | 5.1.3.2, 5.1.3.7 | NY10_RS04570 and NY10_RS04735 and NY10_RS04605 and NY10_RS10305 and NY10_RS10280 | -
UDP-N-acetyl-D-glucosamine 2-epimerase | UDP-N-acetylglucosamine <-> UDP-N-acetyl-D-mannosamine | cytosol | 5.1.3.14 | NY10_RS04750 and NY10_RS04710 and NY10_RS04550 | -